Pathway: Tyrosine metabolism - Ferrimonas balearica
KEGG pathway fbl00350
Organism: Ferrimonas balearica (Prokaryotes > Bacteria > other Gammaproteobacteria > Ferrimonas)
The steps and any description are KEGG's general ones. This genome's genes are matched to them by orthology.
Class: Metabolism > Amino acid metabolism

Tyrosine degradation, tyrosine => homogentisate (module M00044, partly present):
Step 1: L-Tyrosine <=> 3-(4-Hydroxyphenyl)pyruvate. L-Tyrosine + 2-Oxoglutarate <=> 3-(4-Hydroxyphenyl)pyruvate + L-Glutamate (R00734, EC 2.6.1.1, 2.6.1.9). Catalysed by aspartate aminotransferase: Fbal_1917; histidinol-phosphate aminotransferase: Fbal_3558, Fbal_1941, Fbal_1711.
Step 2: 3-(4-Hydroxyphenyl)pyruvate => Homogentisate. 3-(4-Hydroxyphenyl)pyruvate + Oxygen <=> Homogentisate + CO2 (R02521, EC 1.13.11.27). Catalysed by 4-hydroxyphenylpyruvate dioxygenase: Fbal_2577.
Step 3: Homogentisate => 4-Maleylacetoacetate. Homogentisate + Oxygen <=> 4-Maleylacetoacetate (R02519, EC 1.13.11.5). Catalysed by homogentisate 1,2-dioxygenase: Fbal_2864.
Step 4: 4-Maleylacetoacetate <=> 4-Fumarylacetoacetate (R03181, EC 5.2.1.2). Catalysed by maleylacetoacetate isomerase: Fbal_2576.
Step 5: 4-Fumarylacetoacetate => Acetoacetate + Fumarate. Acetoacetate + Fumarate <=> 4-Fumarylacetoacetate + H2O (R01364, EC 3.7.1.2). Catalysed by fumarylacetoacetase: Fbal_2863.

Further reactions:
- 5-Carboxymethyl-2-hydroxymuconate <=> 5-Carboxy-2-oxohept-3-enedioate (R04379, EC 5.3.3.10). Catalysed by 5-carboxymethyl-2-hydroxymuconate isomerase: Fbal_3007.
- Succinate semialdehyde => Succinate. Succinate semialdehyde + NAD+ + H2O <=> Succinate + NADH + H+ (R00713, EC 1.2.1.16). Catalysed by succinate-semialdehyde dehydrogenase / glutarate-semialdehyde dehydrogenase: Fbal_0431.
- Succinate semialdehyde => Succinate. Succinate semialdehyde + NADP+ + H2O <=> Succinate + NADPH + H+ (R00714, EC 1.2.1.16, 1.2.1.79). Catalysed by succinate-semialdehyde dehydrogenase / glutarate-semialdehyde dehydrogenase: Fbal_0431.
- 3,4-Dihydroxyphenylethyleneglycol <=> 3,4-Dihydroxymandelaldehyde. 3,4-Dihydroxyphenylethyleneglycol + NAD+ <=> 3,4-Dihydroxymandelaldehyde + NADH + H+ (R04880, EC 1.1.1.1). Catalysed by S-(hydroxymethyl)glutathione dehydrogenase / alcohol dehydrogenase: Fbal_2057; acetaldehyde dehydrogenase / alcohol dehydrogenase: alcohol dehydrogenase AdhE (Fbal_1490); alcohol dehydrogenase: Fbal_2905.
